Organism: Gossypium hirsutum
Source: MapMan bin assignment (PLAZA 5.0)

Genes assigned to this bin (14):
Gohir.A13G212400, Gohir.D11G329100, Gohir.A01G197100, Gohir.A08G018700, Gohir.A11G312600, Gohir.D01G120500, Gohir.D13G216500, Gohir.A01G131200, Gohir.D01G187300, Gohir.A05G089000, Gohir.A02G107500, Gohir.D08G029300, Gohir.D05G090000, Gohir.D03G069500

MapMan bin: Cytoskeleton organisation > microfilament network > actin polymerisation > villin actin-crosslinking factor
Identifier: 20.2.2.5
Parent bin: Cytoskeleton organisation > microfilament network > actin polymerisation
